# Protein homeostasis > ubiquitin-proteasome system > ubiquitin-fold protein conjugation > ubiquitin conjugation (ubiquitylation) > ubiquitin-ligase E3 activities > RING-domain E3 ligase activities > E3 ubiquitin ligase (DA2)

Organism: Helianthus annuus
Source: MapMan bin assignment (PLAZA 5.0)

Genes assigned to this bin (3):
- HanXRQChr10g0305971
- HanXRQChr10g0305981
- HanXRQChr11g0330331

Identifier: 19.2.2.1.4.3.6
Parent bin: Protein homeostasis > ubiquitin-proteasome system > ubiquitin-fold protein conjugation > ubiquitin conjugation (ubiquitylation) > ubiquitin-ligase E3 activities > RING-domain E3 ligase activities
